# Predicted complex APOC1-APOL1-DYSF-KLK10 and others
Organism: Homo sapiens
Complex Portal accession: CPX-22848

Components:
1. APOL1 (Apolipoprotein L1, UniProt O14791)
2. KLK10 (Kallikrein-10, UniProt O43240)
3. DYSF (Dysferlin, UniProt O75923)
4. APOC1 (Apolipoprotein C-I, UniProt P02654)
5. SCGB1A1 (Uteroglobin, UniProt P11684)
6. PADI2 (Protein-arginine deiminase type-2, UniProt Q9Y2J8)

hu.MAP: huMAP3_06530.1
Evidence: machine learning method evidence used in automatic assertion (ECO:0008004)